Pathway: Vitamin digestion and absorption - Pygoscelis adeliae (Adelie penguin)
KEGG pathway padl04977
Organism: Pygoscelis adeliae (Adelie penguin) (Eukaryotes > Animals > Birds > other Neoaves)
Genes are placed on KEGG's reference pathway by orthology. The organism may not use every step.
Only part of this genome's gene assignments is listed here.
Class: Organismal Systems > Digestive system

[Interactions and regulation (reference wiring, genes placed by orthology)]
  CUBN binds AMN.
  Cyanocobalamin/Methylcobalamin/Cobamide coenzyme binds CUBN.
  Cyanocobalamin/Methylcobalamin/Cobamide coenzyme binds MMACHC.
  Retinol binds RBP2.

[Genes]
  BTD (103918399): biotinidase [K01435; EC 3.5.1.12]
  ABCC1 (103917631): multidrug resistance-associated protein 1 [K05665; EC 7.6.2.3]
  ABCD4 (103913035): ATP-binding cassette sub-family D member 4 [K05678; EC 7.6.2.8]
  SCARB1 (103914334): LOW QUALITY PROTEIN: scavenger receptor class B member 1 [K13885]
  103918559: pancreatic triacylglycerol lipase-like [K14073; EC 3.1.1.3]
  APOB (103913185): apolipoprotein B [K14462]
  103926056: putative N-acetylated-alpha-linked acidic dipeptidase [K14592; EC 3.4.17.21]
  SLC19A1 (103914219): LOW QUALITY PROTEIN: folate transporter 1 [K14609]
  103917867: thiamine transporter 2-like [K14610]
  103917868: thiamine transporter 2-like [K14610]
  SLC19A2 (103922430): thiamine transporter 1 [K14610]
  103914616: solute carrier family 23 member 1-like [K14611]
  SLC46A1 (103925576): proton-coupled folate transporter [K14613]
  CUBN (103922408): cubilin [K14616]
  LMBRD1 (103924681): probable lysosomal cobalamin transporter [K14617]
  MMACHC (103919135): methylmalonic aciduria and homocystinuria type C protein [K14618; EC 1.16.1.6, 2.5.1.151]
  SLC52A3 (103926430): solute carrier family 52, riboflavin transporter, member 3 [K14620]
  RBP2 (103917841): retinol binding protein 2 [K14622]
  AMN (103920258): protein amnionless [K18259]
